Threonine biosynthesis in Caenibius tardaugens NBRC 16725

Genome GCF_003860345.1 (Alphaproteobacteria); 2 of 3 orthologous groups present.

- SrkA, Homoserine kinase (COG2334; EC 2.7.1.39): EGO55_RS13040 (WP_021690343.1, 327 aa), EGO55_RS15605 (WP_021688448.1, 351 aa)
- ThrC, Threonine synthase (COG0498; EC 4.2.3.1): EGO55_RS14965 (WP_021688569.1, 466 aa)
Not found in this genome: ThrB (COG0083)
